L-proline biosynthesis in Streptomyces roseirectus

Class: Amino-acid biosynthesis. Proteins placed by automatic annotation (unreviewed entries).

Sub-pathway: L-glutamate 5-semialdehyde from L-glutamate
Step 1 of 2: glutamate 5-kinase (EC 2.7.2.11). Genes: proB (IAG44_27235, A0A7H0IT48)
  L-glutamate + ATP = L-glutamyl 5-phosphate + ADP [RHEA:14877]
Step 2 of 2: glutamate-5-semialdehyde dehydrogenase (EC 1.2.1.41). Genes: proA (IAG44_27245, A0A7H0IIZ2)
  L-glutamate 5-semialdehyde + phosphate + NADP(+) = L-glutamyl 5-phosphate + NADPH + H(+) [RHEA:19541]

Sub-pathway: L-proline from L-glutamate 5-semialdehyde
Step 1 of 1: pyrroline-5-carboxylate reductase (EC 1.5.1.2). Genes: proC (IAG44_17110, A0A7H0IDW8)
  L-proline + NADP(+) = (S)-1-pyrroline-5-carboxylate + NADPH + 2 H(+) [RHEA:14109]
  L-proline + NAD(+) = (S)-1-pyrroline-5-carboxylate + NADH + 2 H(+) [RHEA:14105]

Not placed at a step:
Other members. Genes: rocD (IAG44_34310, A0A7H0ITD3)
